Selenocompound metabolism - Sphingopyxis fribergensis
KEGG pathway sphk00450
Organism: Sphingopyxis fribergensis (Prokaryotes > Bacteria > Alphaproteobacteria > Sphingopyxis)
Projected from a reference pathway through KEGG orthologs, so not all of it need apply to this organism.
Class: Metabolism > Metabolism of other amino acids

## Reactions
L-Selenocysteine => L-Alanine + Hydrogen selenide. L-Selenocysteine + Reduced acceptor <=> Hydrogen selenide + L-Alanine + Acceptor (R03599, EC 4.4.1.16). Catalysed by cysteine desulfurase / selenocysteine lyase: csd (SKP52_14095), sufS (SKP52_05045), sufS (SKP52_24095).
Selenate => Adenylyl selenate. ATP + Selenate <=> Diphosphate + Adenylyl selenate (R04929, EC 2.7.7.4). Catalysed by bifunctional enzyme CysN/CysC: nodQ (SKP52_10245); sulfate adenylyltransferase subunit 2: cysD (SKP52_10250).
L-Selenocystathionine => Selenohomocysteine. L-Selenocystathionine + H2O <=> Selenohomocysteine + Ammonia + Pyruvate (R04941, EC 4.4.1.13). Catalysed by cysteine-S-conjugate beta-lyase: SKP52_23000, metC (SKP52_00560).
Selenohomocysteine => L-Selenomethionine. Selenohomocysteine + 5-Methyltetrahydropteroyltri-L-glutamate <=> L-Selenomethionine + Tetrahydropteroyltri-L-glutamate (R09365, EC 2.1.1.13, 2.1.1.14). Catalysed by 5-methyltetrahydrofolate--homocysteine methyltransferase: metH1 (SKP52_03775), metH2 (SKP52_03780); 5-methyltetrahydropteroyltriglutamate--homocysteine methyltransferase: metE (SKP52_12220), SKP52_06075.
L-Selenomethionine => Methaneselenol. L-Selenomethionine + H2O <=> Methaneselenol + Ammonia + 2-Oxobutanoate (R04770, EC 4.4.1.11). Catalysed by methionine-gamma-lyase: SKP52_04565.
L-Selenomethionine => Selenomethionyl-tRNA(Met). ATP + L-Selenomethionine + tRNA(Met) <=> AMP + Diphosphate + Selenomethionyl-tRNA(Met) (R04773, EC 6.1.1.10). Catalysed by methionyl-tRNA synthetase: metG (SKP52_08735).
Selenite => Hydrogen selenide. Hydrogen selenide + 3 NADP+ + 3 H2O <=> Selenite + 3 NADPH + 5 H+ (R03596, EC 1.8.1.9). Catalysed by thioredoxin reductase (NADPH): SKP52_09085, SKP52_10975, trxB (SKP52_15180).
Methylselenic acid => Methaneselenol. 2 NADPH + 2 H+ + Methylselenic acid <=> 2 NADP+ + 2 H2O + Methaneselenol (R09372, EC 1.8.1.9). Catalysed by thioredoxin reductase (NADPH): SKP52_09085, SKP52_10975, trxB.
